Galactose metabolism in Leadbetterella byssophila DSM 17132

Class: Carbohydrate metabolism. Proteins placed by automatic annotation (unreviewed entries).

Member: UDP-glucose 4-epimerase (EC 5.1.3.2). Genes: Lbys_1312 (E4RVG7)
  UDP-alpha-D-glucose = UDP-alpha-D-galactose [RHEA:22168]
